Porphyrin metabolism - Oceanimonas pelagia
KEGG pathway ope00860
Organism: Oceanimonas pelagia (Prokaryotes > Bacteria > other Gammaproteobacteria > Oceanimonas)
Genes are placed on KEGG's reference pathway by orthology. The organism may not use every step.
Class: Metabolism > Metabolism of cofactors and vitamins

Heme biosynthesis, plants and bacteria, glutamate => heme (module M00121, complete in this genome)
(1) L-Glutamate => L-Glutamyl-tRNA(Glu). tRNA(Glu) + L-Glutamate + ATP <=> L-Glutamyl-tRNA(Glu) + Diphosphate + AMP (R05578, EC 6.1.1.17). Catalysed by glutamyl-tRNA synthetase: gltX (PU634_12225).
(2) L-Glutamyl-tRNA(Glu) => (S)-4-Amino-5-oxopentanoate. L-Glutamyl-tRNA(Glu) + NADPH + H+ <=> (S)-4-Amino-5-oxopentanoate + tRNA(Glu) + NADP+ (R04109, EC 1.2.1.70). Catalysed by glutamyl-tRNA reductase: hemA (PU634_11295).
(3) (S)-4-Amino-5-oxopentanoate => 5-Aminolevulinate. 5-Aminolevulinate <=> (S)-4-Amino-5-oxopentanoate (R02272, EC 5.4.3.8). Catalysed by glutamate-1-semialdehyde 2,1-aminomutase: hemL (PU634_14170).
(4) 5-Aminolevulinate => Porphobilinogen. 2 5-Aminolevulinate <=> Porphobilinogen + 2 H2O (R00036, EC 4.2.1.24). Catalysed by porphobilinogen synthase: hemB (PU634_00070).
(5) Porphobilinogen => Hydroxymethylbilane. 4 Porphobilinogen + H2O <=> Hydroxymethylbilane + 4 Ammonia (R00084, EC 2.5.1.61). Catalysed by hydroxymethylbilane synthase: hemC (PU634_16060).
(6) Hydroxymethylbilane => Uroporphyrinogen III. Hydroxymethylbilane <=> Uroporphyrinogen III + H2O (R03165, EC 4.2.1.75). Catalysed by uroporphyrinogen-III synthase: PU634_16055.
(7) Uroporphyrinogen III => Coproporphyrinogen III. Uroporphyrinogen III <=> Coproporphyrinogen III + 4 CO2 (R03197, EC 4.1.1.37). Catalysed by uroporphyrinogen decarboxylase: hemE (PU634_12825).
(8) Coproporphyrinogen III => Protoporphyrinogen IX. Coproporphyrinogen III + Oxygen <=> Protoporphyrinogen IX + 2 CO2 + 2 H2O (R03220, EC 1.3.3.3). Catalysed by coproporphyrinogen III oxidase: hemF (PU634_00785). Alternatively: Coproporphyrinogen III + 2 S-Adenosyl-L-methionine <=> Protoporphyrinogen IX + 2 CO2 + 2 L-Methionine + 2 5'-Deoxyadenosine (R06895, EC 1.3.98.3). Catalysed by oxygen-independent coproporphyrinogen III oxidase: hemN (PU634_16245).
(9) Protoporphyrinogen IX => Protoporphyrin. Protoporphyrinogen IX + 3 Quinone <=> Protoporphyrin + 3 Hydroquinone (R09489, EC 1.3.5.3). Catalysed by menaquinone-dependent protoporphyrinogen oxidase: hemG (PU634_15500).
(10) Protoporphyrin => Heme. Protoporphyrin + Fe2+ <=> Heme + 2 H+ (R00310, EC 4.98.1.1). Catalysed by protoporphyrin/coproporphyrin ferrochelatase: hemH (PU634_08675).

Cobalamin biosynthesis, cobyrinate a,c-diamide => cobalamin (module M00122, complete in this genome)
(1) Cob(II)yrinate a,c diamide => Adenosyl cobyrinate a,c diamide. 2 ATP + 2 Cob(II)yrinate a,c diamide + [Reduced NADPH---hemoprotein reductase] <=> 2 Triphosphate + 2 Adenosyl cobyrinate a,c diamide + [Oxidized NADPH---hemoprotein reductase] (R12184, EC 2.5.1.17). Catalysed by cob(I)alamin adenosyltransferase: PU634_14615; cob(I)alamin adenosyltransferase: cobO (PU634_08495).
(2) Adenosyl cobyrinate a,c diamide => Adenosyl cobyrinate hexaamide. Adenosyl cobyrinate a,c diamide + 4 L-Glutamine + 4 ATP + 4 H2O <=> Adenosyl cobyrinate hexaamide + 4 L-Glutamate + 4 Orthophosphate + 4 ADP (R05225, EC 6.3.5.10). Catalysed by adenosylcobyric acid synthase: PU634_08500.
(3) Adenosyl cobyrinate hexaamide => Adenosyl cobinamide. ATP + Adenosyl cobyrinate hexaamide + (R)-1-Aminopropan-2-ol <=> ADP + Orthophosphate + Adenosyl cobinamide (R07302, EC 6.3.1.10). Catalysed by adenosylcobinamide-phosphate synthase: PU634_14130.
(4) Adenosyl cobinamide => Adenosyl cobinamide phosphate. Adenosyl cobinamide + ATP <=> Adenosyl cobinamide phosphate + ADP (R05221, EC 2.7.1.156). Catalysed by adenosylcobinamide kinase / adenosylcobinamide-phosphate guanylyltransferase: cobU (PU634_12235). Alternatively: Adenosyl cobinamide + GTP <=> Adenosyl cobinamide phosphate + GDP (R06558, EC 2.7.1.156). Catalysed by adenosylcobinamide kinase / adenosylcobinamide-phosphate guanylyltransferase: cobU.
* Alternative to steps 3-4: Adenosyl cobyrinate hexaamide => Adenosyl cobinamide phosphate. Adenosyl cobyrinate hexaamide + D-1-Aminopropan-2-ol O-phosphate + ATP <=> Adenosyl cobinamide phosphate + ADP + Orthophosphate (R06529, EC 6.3.1.10). Catalysed by adenosylcobinamide-phosphate synthase: PU634_14130.
(5) Adenosyl cobinamide phosphate => Adenosine-GDP-cobinamide. Adenosyl cobinamide phosphate + GTP <=> Adenosine-GDP-cobinamide + Diphosphate (R05222, EC 2.7.7.62). Catalysed by adenosylcobinamide kinase / adenosylcobinamide-phosphate guanylyltransferase: cobU.
(6) New starting compound: Dimethylbenzimidazole => N1-(5-Phospho-alpha-D-ribosyl)-5,6-dimethylbenzimidazole. Nicotinate D-ribonucleotide + Dimethylbenzimidazole <=> Nicotinate + N1-(5-Phospho-alpha-D-ribosyl)-5,6-dimethylbenzimidazole + H+ (R04148, EC 2.4.2.21). Catalysed by nicotinate-nucleotide--dimethylbenzimidazole phosphoribosyltransferase: cobT (PU634_08580).
(7) N1-(5-Phospho-alpha-D-ribosyl)-5,6-dimethylbenzimidazole => alpha-Ribazole. N1-(5-Phospho-alpha-D-ribosyl)-5,6-dimethylbenzimidazole + H2O <=> alpha-Ribazole + Orthophosphate (R04594, EC 3.1.3.73). Catalysed by alpha-ribazole phosphatase: PU634_08590.
(8) Adenosine-GDP-cobinamide + alpha-Ribazole => Cobamide coenzyme. Cobamide coenzyme + GMP <=> Adenosine-GDP-cobinamide + alpha-Ribazole (R05223, EC 2.7.8.26). Catalysed by adenosylcobinamide-GDP ribazoletransferase: cobS (PU634_08585).

Siroheme biosynthesis, glutamyl-tRNA => siroheme (module M00846, complete in this genome)
(1) L-Glutamyl-tRNA(Glu) => (S)-4-Amino-5-oxopentanoate. Reaction R04109 (hemA), as in step 2 of module M00121.
(2) (S)-4-Amino-5-oxopentanoate => 5-Aminolevulinate. Reaction R02272 (hemL), as in step 3 of module M00121.
(3) 5-Aminolevulinate => Porphobilinogen. Reaction R00036 (hemB), as in step 4 of module M00121.
(4) Porphobilinogen => Hydroxymethylbilane. Reaction R00084 (hemC), as in step 5 of module M00121.
(5) Hydroxymethylbilane => Uroporphyrinogen III. Reaction R03165 (PU634_16055), as in step 6 of module M00121.
(6) Uroporphyrinogen III => Precorrin 2. 2 S-Adenosyl-L-methionine + Uroporphyrinogen III <=> 2 S-Adenosyl-L-homocysteine + Precorrin 2 (R03194, EC 2.1.1.107). Catalysed by uroporphyrin-III C-methyltransferase / precorrin-2 dehydrogenase / sirohydrochlorin ferrochelatase: cysG (PU634_14275); uroporphyrin-III C-methyltransferase: PU634_16050.
(7) Precorrin 2 => Sirohydrochlorin. Precorrin 2 + NAD+ <=> Sirohydrochlorin + NADH + H+ (R03947, EC 1.3.1.76). Catalysed by uroporphyrin-III C-methyltransferase / precorrin-2 dehydrogenase / sirohydrochlorin ferrochelatase: cysG.
(8) Sirohydrochlorin => Siroheme. Siroheme + 2 H+ <=> Fe2+ + Sirohydrochlorin (R02864, EC 4.99.1.4). Catalysed by uroporphyrin-III C-methyltransferase / precorrin-2 dehydrogenase / sirohydrochlorin ferrochelatase: cysG.

Further reactions
* Hydrogenobyrinate a,c diamide => Cob(II)yrinate a,c diamide. Hydrogenobyrinate a,c diamide + Cobalt ion + ATP + H2O <=> Cob(II)yrinate a,c diamide + Orthophosphate + ADP + H+ (R05227, EC 6.6.1.2). Catalysed by cobaltochelatase CobS: PU634_01060; cobaltochelatase CobT: PU634_01055.
* Coproporphyrin III => Fe-coproporphyrin III. Fe-coproporphyrin III + 2 H+ <=> Coproporphyrin III + Fe2+ (R11329, EC 4.99.1.9). Catalysed by protoporphyrin/coproporphyrin ferrochelatase: hemH.
* Cob(I)yrinate a,c diamide => Adenosyl cobyrinate a,c diamide. Cob(I)yrinate a,c diamide + ATP <=> Adenosyl cobyrinate a,c diamide + Triphosphate (R05220, EC 2.5.1.17). Catalysed by cob(I)alamin adenosyltransferase: PU634_14615; cob(I)alamin adenosyltransferase: cobO.
* Uroporphyrinogen I => Coproporphyrinogen I. Uroporphyrinogen I <=> Coproporphyrinogen I + 4 CO2 (R04972, EC 4.1.1.37). Catalysed by uroporphyrinogen decarboxylase: hemE.
* Fe2+ => Fe3+. Oxygen + 4 Fe2+ + 4 H+ <=> 4 Fe3+ + 2 H2O (R00078, EC 1.16.3.1). Catalysed by bacterioferritin: bfr (PU634_02095), bfr (PU634_02100).
* Heme => Heme O. Heme + H2O + trans,trans-Farnesyl diphosphate <=> Heme O + Diphosphate (R07411, EC 2.5.1.141). Catalysed by heme o synthase: cyoE (PU634_14710), cyoE (PU634_16810).
* Heme O => Heme A. Heme O + H2O + 2 Acceptor <=> Heme A + 2 Reduced acceptor (R07412, EC 1.17.99.9). Catalysed by heme a synthase: PU634_14715.
* Heme => Biliverdin-IX-delta + Fe2+. Heme + 3 Reduced acceptor + 3 Oxygen <=> Biliverdin-IX-delta + CO + Fe2+ + 3 Acceptor + 3 H2O (R11816, EC 1.14.99.58). Catalysed by heme oxygenase (biliverdin-IX-beta and delta-forming): hutZ (PU634_02685).
* Heme => Biliverdin-IX-beta + Fe2+. Heme + 3 Reduced acceptor + 3 Oxygen <=> Biliverdin-IX-beta + CO + Fe2+ + 3 Acceptor + 3 H2O (R11817, EC 1.14.99.58). Catalysed by heme oxygenase (biliverdin-IX-beta and delta-forming): hutZ.
* Cob(I)alamin => Cobamide coenzyme. ATP + Cob(I)alamin <=> Triphosphate + Cobamide coenzyme (R01492, EC 2.5.1.17). Catalysed by cob(I)alamin adenosyltransferase: PU634_14615; cob(I)alamin adenosyltransferase: cobO.
* Cobinamide => Adenosyl cobinamide. ATP + Cobinamide <=> Triphosphate + Adenosyl cobinamide (R07268, EC 2.5.1.17). Catalysed by cob(I)alamin adenosyltransferase: PU634_14615; cob(I)alamin adenosyltransferase: cobO.

Modules complete in this genome
* Heme biosynthesis, plants and bacteria, glutamate => heme (M00121)
* Cobalamin biosynthesis, cobyrinate a,c-diamide => cobalamin (M00122)
* Siroheme biosynthesis, glutamyl-tRNA => siroheme (M00846)
